Influence of laminopathies on Wnt signaling
Mus musculus pathway, WikiPathways WP4844
This pathway was inferred from Homo sapiens pathway WP4844.gpml (WP4844_r142099) with a 93.0% conversion rate.
Classified as: Wnt signaling pathway; osteoblast; disease pathway; myoblast; fat cell; mesenchymal stem cell; progeria

This pathway represents the different molecular interactions that may occur following the dis-regulation of signaling pathways in adipocyte differentiation and proliferation.  That may result in the abnormal distribution of white adipose tissue, leading to the onset of lipodystrophic syndromes.  This laminopathic pathway stems from mutations mainly occurring in the LMNA gene, and can be associated with the onset of other laminopathic syndromes due to a malfunction in the lamin A processing pathway.  Other laminopathic diseases are associated with LMNA mutations, thus this pathway represents the overlapping interactions in such phenotypic diseases.

How the pathway is wired:
- Lmna -> CaaX group (Lmna) (transcription/translation)
- CaaX group (Lmna) is converted to CaaX group (Lmna) (catalysed by Fnta; this step cleaves aaX)
- CaaX group (Lmna) is converted to (C, Lmna) (catalysed by Zmpste24)
- (C, Lmna) is converted to (Lmna, C) (catalysed by Icmt)
- (Lmna, C) is converted to Lmna (catalysed by Zmpste24; this step cleaves 15 amino acids (C))
- Lmna leads to Lmna [nucleus]
- Null mutations inhibits Zmpste24
- Lmna is converted to Restrictive dermopathy (dashed line)
- Lmna is converted to Lmna
- Ctnnb1 -- Ctnnb1 (catalysed by Gsk3b)
- Ctnnb1 is converted to Ctnnb1
- Ctnnb1 is converted to 26S proteasome degradation
- Lmna stimulates (Tle1, Hes1, Hes5)
- Lmna is converted to [Progeria]
- Lmna stimulates Spp1
- (Tle1, Hes1, Hes5) stimulates [Notch signaling]
- [Wnt signaling] -- [Wnt signaling]
- Impaired expansion / differentiation of WAT is converted to Familial partial lipodystrophy (dashed line)
- [Wnt signaling] inhibits (Gsk3b, Csnk1a1, Ctnnb1, CSNK1A1L, Apc, Axin1) (PMID 23016862)
- [Wnt signaling] inhibits Cebpa
- [Wnt signaling] inhibits Pparg
- Cebpa leads to Pparg + Adipocyte genes
- Pparg leads to Cebpa (catalysed by (Cebpd, Cebpb))
- Pparg inhibits Lef1:Tcf7:Ctnnb1 complex
- Lef1:Tcf7:Ctnnb1 complex is converted to Wnt target genes
- Wnt target genes inhibits Adipocyte genes
- Spp1 stimulates Runx2
- Spp1 inhibits (Cebpd, Cebpb)
- Runx2 is converted to High bone turnover
- Adipogenic stimuli inhibits [Wnt signaling] (dashed line)
- Adipogenic stimuli inhibits Preadipogenic genes (dashed line)
- Adipogenic stimuli stimulates (Cebpd, Cebpb) (dashed line)
- Srebf1 is converted to Srebf1
- [SREBP signaling] is converted to (MIR33B, Srebf1)
- MIR33B leads to MIR33B
- Pparg -> Pparg (transcription/translation) (inhibited by (Srebf1, Lmna))
- Emd -> Emd (transcription/translation)
- Emd leads to Ctnnb1:Emd complex
- Ago2:Tarbp2:Dicer1:MIR33B complex stimulates Cebpa (this step stimulates (Slc2a4, Adipoq, Ccnd1, Cdk6, Hmga2); this step stimulates Pparg; Is down regulated following overexpression of MIR33B; PMID 26830228)
- Wnt10b inhibits Cebpa
- Wnt10b inhibits Pparg
- MIRLET7B stimulates Hmga2

Also drawn, without a connecting line: Emd [nucleus]; Tor1aip1 [nucleus]; Tcf7l2; Tcf7l1

Members (35): Slc2a4, Adipoq, Mirlet7b, Ccnd1, Pparg, Cebpd, Cebpb, Cebpa, Wnt10b, Gsk3b, Csnk1a1, Ctnnb1, Apc, Axin1, Lef1, Tcf7, Tcf7l2, Tcf7l1, Zmpste24, Lmna, Icmt, Fnta, Srebf1, Cdk6, Ago2, Tarbp2, Hmga2, Dicer1, Spp1, Runx2, Tle1, Hes1, Hes5, Emd, Tor1aip1

Compounds: C (CHEBI:17376)

Linked pathways: Wnt signaling; SREBP signaling; Progeria; Notch signaling
Diagram labels: Legend; Human MSC; Farnesyl group; CH3; Phosphate; Ubiquitin; Process with unknown interacting molecules; Laminopathic signaling; Myoblast; Osteoblast; Preadipocytes; Nucleus; Adipocytes; Co-localization; + feedback; RISC complex
Notes on components:
- Slc2a4: GLUT4- associated with noninsulin diabetes mellitus
- Adipoq: glucose regulation and fatty acid oxidation metabolism --> is secreated from adipose tissue. "Adiponectin" originally.
- MIRLET7B: targets HMGA2, decreasing it --> high amounts in mature adipocytes
- [Wnt signaling]: Wnt signaling inhibits protease complex to allow for beta catenin localisation into the nucleus and prevent its degredation
- [Wnt signaling]: Wnt signaling functions as an adipogenic switch. When it is on, adipogenesis is repressed --> in first days of adipogenesis- differentiation is blocked when it is off, adipogenesis is initiated. when disrupted = spontaneous adipogenesis
- [Wnt signaling]: In Wnt signaling absence, myoblasts are reprogrammed to the adipocyte lineage and undergo spontaneous differentiation.
- Pparg: is down regulated following overexpression of miR33B
- Cebpb: activated in early stages of adipogenesis --> activates transcription of PPARG and CEBPA by binding to promoter region in later stages of adipogenesis as are anti mitotic- promote terminal differentiation
- Cebpa: is down regulated following overexpression of miR33B
- Wnt10b: upregulation will stimulate wnt signaling to down regulate adipogenesis
- Lmna: Single point mutations = AD-EMD
- MIR33B: intronic microRNA located within the genes encoding SREBP are transcribed in concert with their host genes and function alongside them to regulate cholesterol/FA and glucose metabolism
- MIR33B: MIR33b is highly induced upon differentiation of human preadipocytes + SREBP1
- MIR33B: inhibition of MiR-33b enhances lipid droplet accumilation + its overexpression impaired preadipocyte proliferation + PPARG activation --> may be mediated by targeting HMGA2/CDK6+ others
- MIR33B: overexpression of miR-33b causes reduced preadipocyte proliferation and impaired differentiation e inhibition of miR-33b enhanced lipid accumulation in differentiating adipocytes
- MIR33B: negative regulator of adipogenesis, despite being highly upregulated during the later stages of adipocyte differentiation.
- Pparg: Novel F388L mutation is associated with a form of partial lipodystrophy
- Lmna: LMNA heterozygous splicing mutation --> loss of exon 11 results in a truncated pre lamin A - removal of Carboxyl terminal motif - interaction with other proteins - disrupted function
- Lmna: can also result from ZMPSTE24 mutations - premature stop codon - no propper processing of lamin A - can also result from null mutations
- Hmga2: chromatin remodeling factor--> important role in the clonal-expansion phase of adipogenesis - may be able to control critical genes involved in cellular proliferation--> loss of HMGA2 impairs adipocyte differentiation
- Hmga2: overexpression of miR33B caused a significant reduction in HMGA2
- Hmga2: HMGA2 is induced during the clonal-expansion phase of adipogenesis but reduced following terminal differentiation
- Emd: Mutations are linked to X-EMD
Literature for components:
- MIRLET7B: PMID 19324969
- Cebpd: PMID 12006103
- Cebpb: PMID 12006103, 8175923
- Wnt10b: PMID 19008118
- Srebf1: PMID 11929849
- MIR33B: PMID 26830228
- Lmna: PMID 11929849
- Pparg: PMID 12453919
- [SREBP signaling]: PMID 8156598
- Lmna: PMID 15317753
- Dicer1: PMID 19342379
- Emd: PMID 10673356
References:
- DE BOER, J et al. (2004) Effects of Wnt Signaling on Proliferation and Differentiation of Human Mesenchymal Stem Cells TISSUE ENGINEERING,10, 3/4. PMID 15165456
- Clements, L et al. (2000) Direct Interaction Between Emerin and Lamin A Biochemical and Biophysical Research Communications, 267(3), 709-714. PMID 10673356
- Akiyama, T (2000) Wnt/beta-catenin signaling Cytokine Growth Factor Reviews, 11(4),273-282. PMID 10959075
- Markiewicz, E et al. (2006) The inner nuclear membrane protein Emerin regulates b-catenin activity by restricting its accumulation in the nucleus The EMBO Journal, 25, 3275-85. PMID 16858403
- Ross, S. E et al. (2000) Inhibition of Adipogenesis by Wnt Signaling Science, 289(5481), 950-953. PMID 10937998
- Hegele, R. A et al. (2002) PPARG F388L, a Transactivation-Deficient Mutant, in Familial Partial Lipodystrophy Diabetes, 51(12): 3586-3590. PMID 12453919
- Pratt AJ et al. (2009) The RNA-induced silencing complex: a versatile gene-silencing machine. J Biol Chem. PMID 19342379
- Christodoulides C et al. (2009) Adipogenesis and WNT signalling Trends Endocrinol Metab. PMID 19008118
- Sun, T et al. (2009) MicroRNA let-7 Regulates 3T3-L1 Adipogenesis Molecular Endocrinology, 23(6),925-931. PMID 19324969
- Voronkov, A et al. (2013) Wnt/beta-Catenin Signaling and Small Molecule Inhibitors Current Pharmaceutical Design,19, 634-664. PMID 23016862
- Wang, X et al. (1994) SREBP-1, a membrane-bound transcription factor released by sterol-regulated proteolysis Cell, 77(1), 53-62. PMID 8156598
- Sinensky, M et al. (1994) The processing pathway of prelamin A Journal of Cell Science 107, 61-67. PMID 8175923
- Guo, L. G et al. (2014) Transcriptional regulation of adipocyte differentiation: a central role for CCAAT/enhancer-binding protein (C/EBP) β The Journal of Biological Chemistry 290, 755-761. PMID 25451943
- Price, N. L et al. (2016) SREBP-1c/MicroRNA 33b Genomic Loci Control Adipocyte Differentiation Molecular and Cellular Biology, 36(7). PMID 26830228
- Ling, L et al. (2009) Wnt signaling controls the fate of mesenchymal stem cells Gene, 433(1-2), 1-7. PMID 19135507
- Ramji, D. P et al. (2002) CCAAT/enhancer-binding proteins: structure, function and regulation Biochem. J, 365, 561–575. PMID 12006103
- Navarro, C. L et al. (2004) Lamin A and ZMPSTE24 (FACE-1) defects cause nuclear disorganization and identify restrictive dermopathy as a lethal neonatal laminopathy Human Molecular Genetics,13(20), 2493–2503. PMID 15317753
- Aberle H et al. (1997) beta-catenin is a target for the ubiquitin-proteasome pathway. EMBO J. PMID 9233789
- Lloyd, D.J et al. (2002) A novel interaction between lamin A and SREBP1: implications for partial lipodystrophy and other laminopathies Human Molecular Genetics, 11(7), 769–777. PMID 11929849